One subsystem of EMBL GEMs Nitratireductor aquibiodomus NL21 JCM 21793, a genome-scale metabolic model of Nitratireductor aquibiodomus NL21 JCM 21793: 3 reactions and 2 genes.
The model file names no subsystems; reactions are grouped by the subsystem or pathway that their identifiers have in BiGG, VMH, KEGG or MetaCyc, so a group may be only a fragment of its pathway.

1. Dihydropyrimidinase (5,6-dihydrouracil), EC 3.5.2.2
   5,6-dihydrouracil + H2O => H+ + N-Carbamoyl-beta-alanine  (cytosol)

2. B-ureidopropionase, EC 3.5.1.6
   2 H+ + H2O + N-Carbamoyl-beta-alanine => Beta-Alanine + CO2 + Ammonium  (cytosol)
   Genes: WP_025029617.1

3. Dihydrouracil dehydrogenase (NADP), EC 1.3.1.2
   5,6-dihydrouracil + Nicotinamide adenine dinucleotide phosphate <=> H+ + Nicotinamide adenine dinucleotide phosphate - reduced + Uracil  (cytosol)
   Genes: WP_025029599.1

Subsystem: Pyrimidine catabolism